Protein homeostasis > ubiquitin-proteasome system > ubiquitin-fold protein conjugation > ubiquitin conjugation (ubiquitylation) > ubiquitin-ligase E3 activities > RBR-type E3 ligase activities > E3 ubiquitin ligase (RBR-Helicase)
Utricularia gibba, MapMan bin assignment (PLAZA 5.0)

Identifier: 19.2.2.1.4.4.3
Parent bin: Protein homeostasis > ubiquitin-proteasome system > ubiquitin-fold protein conjugation > ubiquitin conjugation (ubiquitylation) > ubiquitin-ligase E3 activities > RBR-type E3 ligase activities

Genes assigned to this bin (1):
- unitig_899.g14557
